Interleukin-7 signaling

Organism: Xenopus tropicalis
Source: Reactome R-XTR-1266695; GO: interleukin-7-mediated signaling pathway (GO:0038111)

Inferred computationally, by protein orthology, from the curated human pathway; names of forms and residue numbers follow that pathway's proteins.

Parent pathway: Signaling by Interleukins

References, PMID: 17325202, 17768066, 19299724, 16628013, 17023582, 11207251, 16492801, 15226449, 7489741, 9590172, 10899029, 11023514, 8709637, 10367898, 15996891, 7481769, 8921960, 15928203

Steps (the source gives no order):

(1) BRWD1 binds SMARCA4
Equation: BRWD1 + smarca4 -> BRWD1:SMARCA4
Location: nucleoplasm
Where:
  BRWD1:SMARCA4 = complex of BRWD1, smarca4
References, PMID: 12889071, 22427636, 26301565, 25985234

(2) JAK3 binds JAK3 inhibitors
Equation: JAK3 inhibitors + JAK3 -> JAK3:JAK3 inhibitors
Location: cytosol
Where:
  JAK3 inhibitors = any of LY3009104, ACP-196, INC424, CP-690550, ibrutinib
  LY3009104 = baricitinib [Guide to Pharmacology:7792]
  ACP-196 = acalabrutinib [Guide to Pharmacology:8912]
  INC424 = ruxolitinib [Guide to Pharmacology:5688]
  CP-690550 = tofacitinib [Guide to Pharmacology:5677]
  ibrutinib = ibrutinib [Guide to Pharmacology:6912]
  JAK3:JAK3 inhibitors = complex of JAK3 inhibitors, JAK3
References, PMID: 24417533, 32032529, 29139090, 21105711, 31918398, 32278797, 14593182

Members (3): brwd1, jak3, smarca4